3,4-dihydroxybenzoate biosynthesis in Pseudomonas indica

Class: Aromatic compound metabolism. Proteins placed by automatic annotation (unreviewed entries).

Sub-pathway: 3,4-dihydroxybenzoate from 3-dehydroquinate
Step 2 of 2: 3-dehydroshikimate dehydratase (EC 4.2.1.118). Genes: SAMN05216186_110140 (A0A1G9EQ28)
  3-dehydroshikimate = 3,4-dihydroxybenzoate + H2O [RHEA:24848]
